Organism: Fulvimarina endophytica. Proteins placed by automatic annotation (unreviewed entries).

Other members. Genes: fahA (DYI37_17180, A0A371WZ24)

Pathway: L-phenylalanine degradation (amino-acid degradation) in Fulvimarina endophytica.
